Protein biosynthesis > translation initiation > eIF2A-eIF5B initiator tRNA carrier complex
Beta vulgaris, MapMan bin assignment (PLAZA 5.0)

Identifier: 17.4.3
Parent bin: Protein biosynthesis > translation initiation
Child terms with annotated genes: Protein biosynthesis > translation initiation > eIF2A-eIF5B initiator tRNA carrier complex > component eIF2A (1); Protein biosynthesis > translation initiation > eIF2A-eIF5B initiator tRNA carrier complex > Met-tRNA positioning component eIF5B (1)

Protein biosynthesis > translation initiation > eIF2A-eIF5B initiator tRNA carrier complex > component eIF2A (1):
EL10Ac3g06083

Protein biosynthesis > translation initiation > eIF2A-eIF5B initiator tRNA carrier complex > Met-tRNA positioning component eIF5B (1):
EL10Ac7g16024
